Gut microbiome atlas model msp_0786: Aminobenzoate degradation
Organism: unclassified Muribaculaceae (metagenomic species pangenome msp_0786)
3 reactions.
The model file names no subsystems; reactions are grouped by the subsystem or pathway that their identifiers have in BiGG, VMH, KEGG or MetaCyc, so a group may be only a fragment of its pathway.

1. anthranilyl-CoA,NADH:oxygen oxidoreductase (de-aromatizing), EC 1.14.13.40
   2 NADH + O2 + 2 H+ + Anthranilyl-CoA -> H2O + 2 NAD + 2-Amino-5-oxo-cyclohex-1-enecarboxy-CoA  (cytosol)

2. anthranilyl-CoA,NADH:oxygen oxidoreductase (de-aromatizing), EC 1.14.13.40
   2 NADPH + O2 + 2 H+ + Anthranilyl-CoA -> H2O + 2 NADP + 2-Amino-5-oxo-cyclohex-1-enecarboxy-CoA  (cytosol)

3. Acylamide aminohydrolase, EC 3.5.1.4
   H2O + Benzamide -> NH3 + Benzoate  (cytosol)